Pathway: Lipopolysaccharide biosynthesis - Humisphaera borealis
KEGG pathway hbs00540
Organism: Humisphaera borealis (Prokaryotes > Bacteria > Planctomycetota > Humisphaera)
Projected from a reference pathway through KEGG orthologs, so not all of it need apply to this organism.
Class: Metabolism > Glycan biosynthesis and metabolism

Lipopolysaccharide (LPS) is the major component of the outer membrane of Gram-negative bacteria consisting of three domains: a hydrophobic anchor called lipid A, a non-repeating core oligosaccharide (OS) and a repetitive glycan polymer called O-antigen or O-polysaccharide (O-PS). The enzymes for the biosynthesis of lipid A are well conserved among Gram-negative bacterial species. The core OS connecting lipid A with O-antigen is divided into inner and outer parts. Five core types, K-12 and R1-R4, are identified in Escherichia coli, with the common inner part composed of Kdo (ketodeoxyoctulosonic acid) and Hep (heptose) residues and the outer part made of various sugar residues. O-antigen is the most variable part used for serotyping of pathogenic Escherichia coli, where about 170 types are known. All three domains are involved in toxicity, pathogenicity, antimicrobial resistance and other activities.

KDO2-lipid A biosynthesis, Raetz pathway, LpxL-LpxM type (module M00060, partly present)
(1) UDP-N-acetyl-alpha-D-glucosamine => UDP-3-O-(3-hydroxytetradecanoyl)-N-acetylglucosamine. (3R)-3-Hydroxytetradecanoyl-[acyl-carrier protein] + UDP-N-acetyl-alpha-D-glucosamine <=> Acyl-carrier protein + UDP-3-O-(3-hydroxytetradecanoyl)-N-acetylglucosamine (R04567, EC 2.3.1.129). Catalysed by UDP-N-acetylglucosamine acyltransferase: lpxA (IPV69_20080).
(2) UDP-3-O-(3-hydroxytetradecanoyl)-N-acetylglucosamine => UDP-3-O-(3-hydroxytetradecanoyl)-D-glucosamine. UDP-3-O-(3-hydroxytetradecanoyl)-N-acetylglucosamine + H2O <=> UDP-3-O-(3-hydroxytetradecanoyl)-D-glucosamine + Acetate (R04587, EC 3.5.1.108). Catalysed by UDP-3-O-[3-hydroxymyristoyl] N-acetylglucosamine deacetylase / 3-hydroxyacyl-[acyl-carrier-protein] dehydratase: fabZ (IPV69_20085).
(3) UDP-3-O-(3-hydroxytetradecanoyl)-D-glucosamine => UDP-2,3-bis(3-hydroxytetradecanoyl)glucosamine. UDP-3-O-(3-hydroxytetradecanoyl)-D-glucosamine + (3R)-3-Hydroxytetradecanoyl-[acyl-carrier protein] <=> UDP-2,3-bis(3-hydroxytetradecanoyl)glucosamine + Acyl-carrier protein (R04550, EC 2.3.1.191). Catalysed by UDP-3-O-[3-hydroxymyristoyl] glucosamine N-acyltransferase: lpxD (IPV69_01790), lpxD (IPV69_17395).
(4) UDP-2,3-bis(3-hydroxytetradecanoyl)glucosamine => Lipid X. UDP-2,3-bis(3-hydroxytetradecanoyl)glucosamine + H2O <=> UMP + Lipid X (R04549, EC 3.6.1.54). Catalysed by UDP-2,3-diacylglucosamine hydrolase: lpxI (IPV69_01005).
(5) UDP-2,3-bis(3-hydroxytetradecanoyl)glucosamine + Lipid X => Lipid A disaccharide. UDP-2,3-bis(3-hydroxytetradecanoyl)glucosamine + Lipid X <=> UDP + Lipid A disaccharide (R04606, EC 2.4.1.182). Catalysed by lipid-A-disaccharide synthase: IPV69_08585.
(6) Lipid A disaccharide => 2,3,2'3'-Tetrakis(3-hydroxytetradecanoyl)-D-glucosaminyl-1,6-beta-D-glucosamine 1,4'-bisphosphate. ATP + Lipid A disaccharide <=> ADP + 2,3,2'3'-Tetrakis(3-hydroxytetradecanoyl)-D-glucosaminyl-1,6-beta-D-glucosamine 1,4'-bisphosphate (R04657, EC 2.7.1.130). Catalysed by tetraacyldisaccharide 4'-kinase: lpxK (IPV69_13255).
(7) 2,3,2'3'-Tetrakis(3-hydroxytetradecanoyl)-D-glucosaminyl-1,6-beta-D-glucosamine 1,4'-bisphosphate => 3-Deoxy-D-manno-octulosonyl-lipid IV(A). 2,3,2'3'-Tetrakis(3-hydroxytetradecanoyl)-D-glucosaminyl-1,6-beta-D-glucosamine 1,4'-bisphosphate + CMP-3-deoxy-D-manno-octulosonate <=> 3-Deoxy-D-manno-octulosonyl-lipid IV(A) + CMP (R04658, EC 2.4.99.12). Catalysed by 3-deoxy-D-manno-octulosonic-acid transferase: IPV69_24975.
(8) 3-Deoxy-D-manno-octulosonyl-lipid IV(A) => KDO2-lipid IVA. 3-Deoxy-D-manno-octulosonyl-lipid IV(A) + CMP-3-deoxy-D-manno-octulosonate <=> KDO2-lipid IVA + CMP (R05074, EC 2.4.99.13). Catalysed by 3-deoxy-D-manno-octulosonic-acid transferase: IPV69_24975.
(9) KDO2-lipid IVA => Lauroyl-KDO2-lipid IV(A). Dodecanoyl-[acyl-carrier protein] + KDO2-lipid IVA <=> Lauroyl-KDO2-lipid IV(A) + Acyl-carrier protein (R05146, EC 2.3.1.241). Catalysed by Kdo2-lipid IVA lauroyltransferase/acyltransferase: IPV69_05260, IPV69_06465.
(10) Lauroyl-KDO2-lipid IV(A) => KDO2-lipid A. Reaction R05075. No gene is listed for this step.

Further reactions
- Lipid IVB => Deacyl-lipid IVB. Lipid IVB + H2O <=> Deacyl-lipid IVB + (R)-3-Hydroxymyristic acid (R12198, EC 3.1.1.-). Catalysed by lipid A 3-O-deacylase: IPV69_12040.
- 2,3,2'3'-Tetrakis(3-hydroxytetradecanoyl)-D-glucosaminyl-1,6-beta-D-glucosamine 1,4'-bisphosphate => Deacyl-lipid IVA. 2,3,2'3'-Tetrakis(3-hydroxytetradecanoyl)-D-glucosaminyl-1,6-beta-D-glucosamine 1,4'-bisphosphate + H2O <=> Deacyl-lipid IVA + (R)-3-Hydroxymyristic acid (R12199, EC 3.1.1.-). Catalysed by lipid A 3-O-deacylase: IPV69_12040.
- D-Arabinose 5-phosphate => 3-Deoxy-D-manno-octulosonate 8-phosphate. 3-Deoxy-D-manno-octulosonate 8-phosphate + Orthophosphate <=> Phosphoenolpyruvate + D-Arabinose 5-phosphate + H2O (R03254, EC 2.5.1.55). Catalysed by 2-dehydro-3-deoxyphosphooctonate aldolase (KDO 8-P synthase): kdsA (IPV69_13460).
- 3-Deoxy-D-manno-octulosonate => CMP-3-deoxy-D-manno-octulosonate. CTP + 3-Deoxy-D-manno-octulosonate <=> Diphosphate + CMP-3-deoxy-D-manno-octulosonate (R03351, EC 2.7.7.38). Catalysed by 3-deoxy-manno-octulosonate cytidylyltransferase (CMP-KDO synthetase): kdsB (IPV69_23120).
- Sedoheptulose 7-phosphate <=> D-glycero-beta-D-manno-Heptose 7-phosphate (R05645, EC 5.3.1.28). Catalysed by D-sedoheptulose 7-phosphate isomerase: IPV69_10370, IPV69_25945.
- D-glycero-beta-D-manno-Heptose 7-phosphate => D-glycero-beta-D-manno-Heptose 1,7-bisphosphate. ATP + D-glycero-beta-D-manno-Heptose 7-phosphate <=> ADP + D-glycero-beta-D-manno-Heptose 1,7-bisphosphate (R05646, EC 2.7.1.167). Catalysed by D-beta-D-heptose 7-phosphate kinase / D-beta-D-heptose 1-phosphate adenosyltransferase: rfaE2 (IPV69_09095).
- D-glycero-beta-D-manno-Heptose 1,7-bisphosphate => D-glycero-beta-D-manno-Heptose 1-phosphate. D-glycero-beta-D-manno-Heptose 1,7-bisphosphate + H2O <=> D-glycero-beta-D-manno-Heptose 1-phosphate + Orthophosphate (R05647, EC 3.1.3.82). Catalysed by D-glycero-D-manno-heptose 1,7-bisphosphate phosphatase: IPV69_10360.
- D-glycero-beta-D-manno-Heptose 1-phosphate => ADP-D-glycero-beta-D-manno-heptose. ATP + D-glycero-beta-D-manno-Heptose 1-phosphate <=> Diphosphate + ADP-D-glycero-beta-D-manno-heptose (R05644, EC 2.7.7.70). Catalysed by D-beta-D-heptose 7-phosphate kinase / D-beta-D-heptose 1-phosphate adenosyltransferase: rfaE2.
- ADP-D-glycero-beta-D-manno-heptose <=> ADP-L-glycero-beta-D-manno-heptose (R05176, EC 5.1.3.20). Catalysed by ADP-L-glycero-D-manno-heptose 6-epimerase: rfaD (IPV69_26160).
- Sedoheptulose 7-phosphate <=> D-glycero-alpha-D-manno-Heptose 7-phosphate (R09769, EC 5.3.1.28). Catalysed by D-sedoheptulose 7-phosphate isomerase: IPV69_10370, IPV69_25945.
- D-glycero-alpha-D-manno-Heptose 7-phosphate => D-glycero-alpha-D-manno-Heptose 1,7-bisphosphate. D-glycero-alpha-D-manno-Heptose 7-phosphate + ATP <=> D-glycero-alpha-D-manno-Heptose 1,7-bisphosphate + ADP (R09770, EC 2.7.1.168). Catalysed by D-glycero-alpha-D-manno-heptose-7-phosphate kinase: IPV69_10385.
- D-glycero-alpha-D-manno-Heptose 1,7-bisphosphate => D-glycero-alpha-D-manno-Heptose 1-phosphate. D-glycero-alpha-D-manno-Heptose 1,7-bisphosphate + H2O <=> D-glycero-alpha-D-manno-Heptose 1-phosphate + Orthophosphate (R09771, EC 3.1.3.83). Catalysed by D-glycero-D-manno-heptose 1,7-bisphosphate phosphatase: IPV69_10360.
- Octadecanoyl-[acyl-carrier protein] + H. pylori KDO2-lipid IVA <=> Stearoyl-KDO2-lipid IVA + Acyl-carrier protein (R12193, EC 2.3.1.-). Catalysed by Kdo2-lipid IVA lauroyltransferase/acyltransferase: IPV69_05260, IPV69_06465.
- D-Arabinose 5-phosphate <=> D-Ribulose 5-phosphate (R01530, EC 5.3.1.13). Catalysed by arabinose-5-phosphate isomerase: IPV69_15315.
- 3-Deoxy-D-manno-octulosonyl-lipid IV(A) + CMP-3-deoxy-D-manno-octulosonate <=> Di[3-deoxy-D-manno-octulosonyl]-lipid IV(A) + CMP (R06285, EC 2.4.99.13). Catalysed by 3-deoxy-D-manno-octulosonic-acid transferase: IPV69_24975.

Other genes on the map
- waaC (IPV69_01305): lipopolysaccharide heptosyltransferase I [K02841; EC 2.4.99.23]
- IPV69_10380: glycosyltransferase family 9 protein [K02841; EC 2.4.99.23]
- waaF (IPV69_13550): lipopolysaccharide heptosyltransferase II [K02843; EC 2.4.99.24]
- IPV69_04495: glycosyltransferase family 4 protein [K02844; EC 2.4.1.-]
- IPV69_15890: glycosyltransferase family 4 protein [K02844; EC 2.4.1.-]
